Organism: Oryza sativa Kitaake
Source: MapMan bin assignment (PLAZA 5.0)

Genes assigned to this bin (2):
- OsKitaake01g414800
- OsKitaake02g292200

MapMan bin: Protein modification > lipidation > glycophosphatidylinositol (GPI) anchor addition > GPI transamidase complex > component PIG-U
Identifier: 18.3.4.2.4
Parent bin: Protein modification > lipidation > glycophosphatidylinositol (GPI) anchor addition > GPI transamidase complex
